A KEGG organism pathway
Organism: Mycobacterium mantenii (Prokaryotes > Bacteria > Actinomycetota > Mycobacterium)
Projected from a reference pathway through KEGG orthologs, so not all of it need apply to this organism.

[Genes]
  rnc (MMAN_01590): ribonuclease 3 [K03685; EC 3.1.26.3]
  orn (MMAN_24350): oligoribonuclease [K13288; EC 3.1.-.-]

Name of this pathway: Ribosome biogenesis in eukaryotes - Mycobacterium mantenii
KEGG pathway mman03008
Class: Genetic Information Processing > Translation
